Thiamine diphosphate biosynthesis in Terracoccus luteus

Class: Cofactor biosynthesis. Proteins placed by automatic annotation (unreviewed entries).

Sub-pathway: thiamine diphosphate from thiamine phosphate
Step 1 of 1: thiamine-phosphate kinase (EC 2.7.4.16). Genes: thiL (DFJ68_0875, A0A495XU45)
  thiamine phosphate + ATP = thiamine diphosphate + ADP [RHEA:15913]
